Transport, extracellular in Cohnella panacarvi Gsoil 349
Subsystem of EMBL GEMs Cohnella panacarvi Gsoil 349, a genome-scale metabolic model of Cohnella panacarvi Gsoil 349. It holds 24 reactions and 12 genes.
The model file names no subsystems; reactions are grouped by the subsystem or pathway that their identifiers have in BiGG, VMH, KEGG or MetaCyc, so a group may be only a fragment of its pathway.

1. 4 aminobutyrate reversible transport in via proton symport
   4-Aminobutanoate [extracellular space] + H+ [extracellular space] <=> 4-Aminobutanoate [cytosol] + H+ [cytosol]

2. Acetaldehyde reversible transport
   Acetaldehyde [extracellular space] <=> Acetaldehyde [cytosol]
   Genes: none (spontaneous)

3. D arabinose reversible transport
   D Arabinose [extracellular space] <=> D Arabinose [cytosol]

4. Benzoate transport (diffusion)
   Benzoate [extracellular space] <=> Benzoate [cytosol]
   Genes: none (spontaneous)

5. Lysine/Cadaverine antiporter
   1,5-Diaminopentane [cytosol] + H+ [extracellular space] + L-Lysine [extracellular space] => H+ [cytosol] + L-Lysine [cytosol] + 1,5-Diaminopentane [extracellular space]

6. Choline transport via proton symport
   Choline [extracellular space] + H+ [extracellular space] <=> Choline [cytosol] + H+ [cytosol]

7. Citrate transport via succinate antiport
   Succinate [cytosol] + Citrate [extracellular space] => Citrate [cytosol] + Succinate [extracellular space]

8. CO2 transporter via diffusion
   CO2 [extracellular space] <=> CO2 [cytosol]
   Genes: none (spontaneous)

9. Deoxyribose transport via ABC system
   ATP [cytosol] + H2O [cytosol] + Deoxyribose [extracellular space] => ADP [cytosol] + H+ [cytosol] + Phosphate [cytosol] + Deoxyribose [cytosol]

10. Ethanolamine transport via diffusion  extracellular
   Ethanolamine [extracellular space] <=> Ethanolamine [cytosol]

11. D-glucose transport in via proton symport
   D-Glucose [extracellular space] + H+ [extracellular space] => D-Glucose [cytosol] + H+ [cytosol]
   Genes: WP_027086610.1

12. Guanine reversible transport via proton symport
   Guanine [extracellular space] + H+ [extracellular space] => Guanine [cytosol] + H+ [cytosol]
   Genes: WP_027085857.1

13. H2O transport via diffusion
   H2O [extracellular space] <=> H2O [cytosol]
   Genes: none (spontaneous)

14. H2St
   Hydrogen sulfide [extracellular space] <=> Hydrogen sulfide [cytosol]
   Genes: none (spontaneous)

15. Hypoxanthine reversible transport via proton symport
   H+ [extracellular space] + Hypoxanthine [extracellular space] => H+ [cytosol] + Hypoxanthine [cytosol]
   Genes: WP_027085857.1

16. Potassium reversible transport  via proton symport
   H+ [extracellular space] + Potassium [extracellular space] => H+ [cytosol] + Potassium [cytosol]
   Genes: WP_027085623.1 or WP_027086856.1 or (WP_027085623.1 and WP_084760817.1)

17. Maltotetraose transport via ABC system, EC 3.6.3
   ATP [cytosol] + H2O [cytosol] + Maltotetraose [extracellular space] => ADP [cytosol] + H+ [cytosol] + Maltotetraose [cytosol] + Phosphate [cytosol]
   Genes: WP_027085465.1 and WP_027085974.1 and WP_027087994.1

18. D mannose transport in via proton symport
   H+ [extracellular space] + D-Mannose [extracellular space] => H+ [cytosol] + D-Mannose [cytosol]
   Genes: WP_027086610.1

19. Ammonia reversible transport
   Ammonium [extracellular space] <=> Ammonium [cytosol]
   Genes: WP_027085578.1 (can also be spontaneous)

20. NO transport (diffusion)
   Nitric oxide [extracellular space] <=> Nitric oxide [cytosol]

21. O2 transport  diffusion
   O2 [extracellular space] <=> O2 [cytosol]
   Genes: none (spontaneous)

22. Phosphate reversible transport via symport
   H+ [extracellular space] + Phosphate [extracellular space] <=> H+ [cytosol] + Phosphate [cytosol]
   Genes: WP_027085840.1

23. SO4t4 2
   2 Sodium [extracellular space] + Sulfate [extracellular space] => 2 Sodium [cytosol] + Sulfate [cytosol]
   Genes: WP_027086181.1

24. Spermidine transport out via proton antiport
   Spermidine [cytosol] + H+ [extracellular space] => H+ [cytosol] + Spermidine [extracellular space]
   Genes: WP_027084164.1

Genes: WP_027086610.1, WP_027085857.1, WP_027085623.1, WP_027086856.1, WP_084760817.1, WP_027085465.1, WP_027085974.1, WP_027087994.1, WP_027085578.1, WP_027085840.1, WP_027086181.1, WP_027084164.1